A KEGG organism pathway
Organism: Acetobacter vaccinii (Prokaryotes > Bacteria > Alphaproteobacteria > Acetobacter)
Derived from the reference map by orthology, which does not show that the pathway is active here.
Only part of this genome's gene assignments is listed here.

## Genes
metH (FLP30_05775): 5-methyltetrahydrofolate--homocysteine methyltransferase [K00548; EC 2.1.1.13]

The pathway described above: Cobalamin transport and metabolism - Acetobacter vaccinii
KEGG pathway acek04980
Class: Organismal Systems > Digestive system
